One subsystem of EMBL GEMs Pararhodospirillum photometricum DSM 122, a genome-scale metabolic model of Pararhodospirillum photometricum DSM 122: 23 reactions and 26 genes.
The model file names no subsystems; reactions are grouped by the subsystem or pathway that their identifiers have in BiGG, VMH, KEGG or MetaCyc, so a group may be only a fragment of its pathway.

- D-Erythrose 4-phosphate + H2O + Phosphoenolpyruvate → 2-Dehydro-3-deoxy-D-arabino-heptonate 7-phosphate + Phosphate in the cytosol. 3-deoxy-D-arabino-heptulosonate 7-phosphate synthetase (EC 2.5.1.54), encoded by WP_041794239.1.
- 2-Dehydro-3-deoxy-D-arabino-heptonate 7-phosphate → 3-Dehydroquinate + Phosphate in the cytosol. 3-dehydroquinate synthase (EC 4.2.3.4), encoded by WP_081581840.1.
- 3-Dehydroquinate → 3-Dehydroshikimate + H2O in the cytosol. 3-dehydroquinate dehydratase, irreversible (EC 4.2.1.10), encoded by WP_041794409.1.
- 3-Dehydroshikimate + H+ + Nicotinamide adenine dinucleotide phosphate - reduced ⇌ Nicotinamide adenine dinucleotide phosphate + Shikimate in the cytosol. Shikimate dehydrogenase (EC 1.1.1.282), encoded by WP_014414190.1.
- ATP + Shikimate → ADP + H+ + Shikimate 5-phosphate in the cytosol. Shikimate kinase (EC 2.7.1.71), no gene assigned.
- Phosphoenolpyruvate + Shikimate 5-phosphate ⇌ 5-O-(1-Carboxyvinyl)-3-phosphoshikimate + Phosphate in the cytosol. 3-phosphoshikimate 1-carboxyvinyltransferase (EC 2.5.1.19), encoded by WP_014415453.1.
- 5-O-(1-Carboxyvinyl)-3-phosphoshikimate → Chorismate + Phosphate in the cytosol. Chorismate synthase (EC 4.2.3.5), encoded by WP_014413321.1.
- Chorismate + L-Glutamine → Anthranilate + L-Glutamate + H+ + Pyruvate in the cytosol. Anthranilate synthase (EC 4.1.3.27), encoded by WP_014415847.1 or (WP_014413810.1 and WP_014414530.1).
- Anthranilate + 5-Phospho-alpha-D-ribose 1-diphosphate → Diphosphate + N-(5-Phospho-D-ribosyl)anthranilate in the cytosol. Anthranilate phosphoribosyltransferase (EC 2.4.2.18), encoded by WP_014413809.1.
- N-(5-Phospho-D-ribosyl)anthranilate → 1-(2-Carboxyphenylamino)-1-deoxy-D-ribulose 5-phosphate in the cytosol. Phosphoribosylanthranilate isomerase (irreversible) (EC 5.3.1.24), encoded by WP_014413569.1.
- 1-(2-Carboxyphenylamino)-1-deoxy-D-ribulose 5-phosphate + H+ → C'-(3-Indolyl)-glycerol 3-phosphate + CO2 + H2O in the cytosol. Indole-3-glycerol-phosphate synthase (EC 4.1.1.48), encoded by WP_014413808.1.
- C'-(3-Indolyl)-glycerol 3-phosphate + L-Serine → Glyceraldehyde 3-phosphate + H2O + L-Tryptophan in the cytosol. Tryptophan synthase (indoleglycerol phosphate) (EC 4.2.1.20), encoded by WP_014415928.1 and WP_041795670.1.
- H2O + L-Tryptophan ⇌ Indole + Ammonium + Pyruvate in the cytosol. Tryptophanase (L-tryptophan) (EC 4.1.99.1), encoded by WP_041795994.1.
- Indole + L-Serine → H2O + L-Tryptophan in the cytosol. Tryptophan synthase (indole) (EC 4.2.1.20), encoded by WP_041795670.1.
- C'-(3-Indolyl)-glycerol 3-phosphate → Glyceraldehyde 3-phosphate + Indole in the cytosol. Tryptophan synthase (indoleglycerol phosphate) (EC 4.2.1.20), encoded by WP_014415928.1.
- 2-Oxoglutarate + L-Phenylalanine ⇌ L-Glutamate + Phenylpyruvate in the cytosol. Phenylalanine transaminase (EC 2.6.1.9), encoded by WP_014415251.1 or WP_014415347.1 or WP_014415890.1 or WP_041794708.1 or WP_041795299.1 or WP_041796010.1.
- 2-Oxoglutarate + L-Tyrosine ⇌ 3-(4-Hydroxyphenyl)pyruvate + L-Glutamate in the cytosol. Tyrosine transaminase (EC 2.6.1.1, 2.6.1.5, 2.6.1.57), encoded by WP_014415251.1 or WP_014415890.1 or WP_041794708.1 or WP_041795299.1 or WP_041796010.1.
- 3-(4-Hydroxyphenyl)pyruvate + Coenzyme A + Ferredoxin (oxidized form 4:2) ⇌ CO2 + H+ + 4 Hydroxyphenylacetyl CoA C29H42N7O18P3S + Ferredoxin (reduced form 4:2) in the cytosol. Indolepyruvate ferredoxin oxidoreductase (hydroxyphenylpyvurate), encoded by WP_014415186.1 and WP_051013821.1.
- Coenzyme A + Phenylpyruvate + Ferredoxin (oxidized form 4:2) ⇌ CO2 + H+ + Phenylacetyl-CoA + Ferredoxin (reduced form 4:2) in the cytosol. Indolepyruvate ferredoxin oxidoreductase (phenylpyvurate), encoded by WP_014415186.1 and WP_051013821.1.
- Coenzyme A + Indolepyruvate + Ferredoxin (oxidized form 4:2) ⇌ CO2 + H+ + Ferredoxin (reduced form 4:2) + S-2-(indol-3-yl)acetyl-CoA in the cytosol. Indolepyruvate ferredoxin oxidoreductase, encoded by WP_014415186.1 and WP_051013821.1.
- Chorismate → Prephenate in the cytosol. Chorismate mutase (EC 5.4.99.5), encoded by WP_014416029.1 or WP_041794248.1.
- Nicotinamide adenine dinucleotide + Prephenate → 3-(4-Hydroxyphenyl)pyruvate + CO2 + Nicotinamide adenine dinucleotide - reduced in the cytosol. Prephenate dehydrogenase (EC 1.3.1.12), encoded by WP_014415453.1 or WP_014415891.1 or WP_014416029.1.
- H+ + Prephenate → CO2 + H2O + Phenylpyruvate in the cytosol. Prephenate dehydratase (EC 4.2.1.91), encoded by WP_041794248.1.

Subsystem: Tyrosine, Tryptophan, and Phenylalanine Metabolism